One subsystem of EMBL GEMs Rickettsia helvetica C9P9, a genome-scale metabolic model of Rickettsia helvetica C9P9: 16 reactions and 1 gene.
The model file names no subsystems; reactions are grouped by the subsystem or pathway that their identifiers have in BiGG, VMH, KEGG or MetaCyc, so a group may be only a fragment of its pathway.

reaction | equation | compartment | EC | gene rule | PMID
Acetoacetate transport via diffusion (extracellular to periplasm) | Acetoacetate [extracellular space] <=> Acetoacetate [periplasm] | several | - | - | -
GlcNAc-anhMurNAc transport via diffusion (extracellular to periplasm) | N-Acetyl-D-glucosamine(anhydrous)N-Acetylmuramic acid [extracellular space] <=> N-Acetyl-D-glucosamine(anhydrous)N-Acetylmuramic acid [periplasm] | several | - | - | -
L-aspartate transport via diffusion (extracellular to periplasm) | L-Aspartate [extracellular space] <=> L-Aspartate [periplasm] | several | - | - | -
Fumarate transport via diffusion (extracellular to periplasm) | Fumarate [extracellular space] <=> Fumarate [periplasm] | several | - | - | -
Glycero-3-phosphoethanolamine transport via diffusion (extracellular to periplasm) | Sn-Glycero-3-phosphoethanolamine [extracellular space] <=> Sn-Glycero-3-phosphoethanolamine [periplasm] | several | - | - | -
Glycerophoglycerol transport via diffusion (extracellular to periplasm) | Glycerophosphoglycerol [extracellular space] <=> Glycerophosphoglycerol [periplasm] | several | - | - | -
Glycine betaine transport via diffusion (extracellular to periplasm) | Glycine betaine [extracellular space] <=> Glycine betaine [periplasm] | several | - | - | -
H2O transport via diffusion (extracellular to periplasm) | H2O [extracellular space] <=> H2O [periplasm] | several | - | WP_010421196.1 (can also be spontaneous) | -
H2s transport via diffusion (extracellular to periplasm) | Hydrogen sulfide [extracellular space] <=> Hydrogen sulfide [periplasm] | several | - | - | -
Hexanoate transport via diffusion (extracellular to periplasm) | Hexanoate (n-C6:0) [extracellular space] <=> Hexanoate (n-C6:0) [periplasm] | several | - | - | -
Magnesium (Mg+2) transport via diffusion (extracellular to periplasm) | Magnesium [extracellular space] <=> Magnesium [periplasm] | several | - | - | -
Ammonia transport via diffusion (extracellular to periplasm) | Ammonium [extracellular space] <=> Ammonium [periplasm] | several | - | none (spontaneous) | -
Oxaloacetate transport via diffusion extracellular to periplasm | Oxaloacetate [extracellular space] <=> Oxaloacetate [periplasm] | several | 5.3.2.2 | - | -
L-serine transport via diffusion (extracellular to periplasm) | L-Serine [extracellular space] <=> L-Serine [periplasm] | several | - | - | -
Succinate transport via diffusion (extracellular to periplasm) | Succinate [extracellular space] <=> Succinate [periplasm] | several | - | - | -
Zinc (Zn+2) transport via diffusion (extracellular to periplasm) | Zinc [extracellular space] <=> Zinc [periplasm] | several | - | - | -

Subsystem: Transport, Outer Membrane Porin